Organism: Zymobacter palmae. Proteins placed by automatic annotation (unreviewed entries).

Sub-pathway: 7,8-dihydroneopterin triphosphate from GTP
Step 1 of 1: GTP cyclohydrolase I (EC 3.5.4.16). Genes: folE (ZBT109_1371, A0A348HES9)
  GTP + H2O = 7,8-dihydroneopterin 3'-triphosphate + formate + H(+) [RHEA:17473]

Pathway: 7,8-dihydroneopterin triphosphate biosynthesis (cofactor biosynthesis) in Zymobacter palmae.
